# Seita.9G521500 targets (part 1 of 3)

Organism: Setaria italica
Source: PlantRegMap
Method: promoter scan with the factor's binding motif, no further support

Genes with the motif in their promoter (4646):
Seita.1G000500, Seita.1G001000, Seita.1G001600, Seita.1G002300, Seita.1G002500, Seita.1G002700, Seita.1G002900, Seita.1G003100, Seita.1G003500, Seita.1G003600, Seita.1G003900, Seita.1G004700, Seita.1G004800, Seita.1G004900, Seita.1G005100, Seita.1G005600, Seita.1G005800, Seita.1G006200, Seita.1G006600, Seita.1G008400, Seita.1G009300, Seita.1G009500, Seita.1G010300, Seita.1G012200, Seita.1G020400,
Seita.1G020700, Seita.1G023700, Seita.1G023800, Seita.1G023900, Seita.1G024300, Seita.1G024400, Seita.1G024500, Seita.1G024700, Seita.1G025300, Seita.1G025400, Seita.1G025600, Seita.1G025700, Seita.1G025800, Seita.1G026900, Seita.1G027000, Seita.1G027300, Seita.1G028300, Seita.1G029300, Seita.1G030400, Seita.1G031000, Seita.1G031100, Seita.1G032300, Seita.1G032600, Seita.1G033500, Seita.1G034300,
Seita.1G034500, Seita.1G035900, Seita.1G036200, Seita.1G037100, Seita.1G038100, Seita.1G038200, Seita.1G039300, Seita.1G039800, Seita.1G040200, Seita.1G040500, Seita.1G041800, Seita.1G041900, Seita.1G042100, Seita.1G042800, Seita.1G043200, Seita.1G044600, Seita.1G046700, Seita.1G047500, Seita.1G048100, Seita.1G048800, Seita.1G048900, Seita.1G050300, Seita.1G051900, Seita.1G052600, Seita.1G052700,
Seita.1G052900, Seita.1G053600, Seita.1G053700, Seita.1G053800, Seita.1G055400, Seita.1G056500, Seita.1G058400, Seita.1G058500, Seita.1G058900, Seita.1G059400, Seita.1G059700, Seita.1G059900, Seita.1G060700, Seita.1G062900, Seita.1G063000, Seita.1G063500, Seita.1G064300, Seita.1G064500, Seita.1G065400, Seita.1G066900, Seita.1G068100, Seita.1G069000, Seita.1G069100, Seita.1G070200, Seita.1G070300,
Seita.1G070800, Seita.1G072400, Seita.1G072800, Seita.1G073300, Seita.1G073500, Seita.1G074100, Seita.1G074200, Seita.1G074800, Seita.1G075300, Seita.1G075600, Seita.1G075700, Seita.1G075800, Seita.1G076900, Seita.1G077500, Seita.1G078100, Seita.1G078800, Seita.1G079300, Seita.1G079400, Seita.1G079600, Seita.1G080000, Seita.1G080300, Seita.1G080500, Seita.1G080700, Seita.1G081800, Seita.1G081900,
Seita.1G082000, Seita.1G082100, Seita.1G083000, Seita.1G085000, Seita.1G086000, Seita.1G086200, Seita.1G086700, Seita.1G087100, Seita.1G087200, Seita.1G087700, Seita.1G087800, Seita.1G088000, Seita.1G089000, Seita.1G089500, Seita.1G089600, Seita.1G089800, Seita.1G090500, Seita.1G091000, Seita.1G091100, Seita.1G091200, Seita.1G091900, Seita.1G092700, Seita.1G093600, Seita.1G093800, Seita.1G093900,
Seita.1G094600, Seita.1G094800, Seita.1G094900, Seita.1G095500, Seita.1G096300, Seita.1G096800, Seita.1G096900, Seita.1G097300, Seita.1G097500, Seita.1G098800, Seita.1G099800, Seita.1G100200, Seita.1G100800, Seita.1G101400, Seita.1G101600, Seita.1G103400, Seita.1G103500, Seita.1G103800, Seita.1G103900, Seita.1G104500, Seita.1G105600, Seita.1G105900, Seita.1G106000, Seita.1G106600, Seita.1G107200,
Seita.1G107800, Seita.1G108100, Seita.1G108300, Seita.1G108400, Seita.1G109100, Seita.1G110200, Seita.1G110600, Seita.1G110900, Seita.1G111000, Seita.1G112200, Seita.1G113300, Seita.1G113600, Seita.1G113700, Seita.1G114200, Seita.1G114400, Seita.1G114500, Seita.1G115200, Seita.1G115400, Seita.1G116800, Seita.1G116900, Seita.1G117800, Seita.1G117900, Seita.1G118100, Seita.1G118800, Seita.1G118900,
Seita.1G119000, Seita.1G119900, Seita.1G120700, Seita.1G120800, Seita.1G122000, Seita.1G122100, Seita.1G123300, Seita.1G123800, Seita.1G124100, Seita.1G127000, Seita.1G127100, Seita.1G127300, Seita.1G127900, Seita.1G128300, Seita.1G128700, Seita.1G129000, Seita.1G129400, Seita.1G129700, Seita.1G130200, Seita.1G131600, Seita.1G137800, Seita.1G138200, Seita.1G138800, Seita.1G138900, Seita.1G139000,
Seita.1G139100, Seita.1G140100, Seita.1G140200, Seita.1G141200, Seita.1G141400, Seita.1G142200, Seita.1G142400, Seita.1G143100, Seita.1G143600, Seita.1G143700, Seita.1G144700, Seita.1G145000, Seita.1G145900, Seita.1G147700, Seita.1G148400, Seita.1G148700, Seita.1G149500, Seita.1G149700, Seita.1G150000, Seita.1G151400, Seita.1G152300, Seita.1G152800, Seita.1G153300, Seita.1G153400, Seita.1G154600,
Seita.1G155000, Seita.1G157900, Seita.1G159000, Seita.1G159100, Seita.1G159500, Seita.1G159700, Seita.1G160200, Seita.1G160300, Seita.1G160400, Seita.1G161300, Seita.1G161800, Seita.1G163700, Seita.1G164200, Seita.1G164300, Seita.1G164900, Seita.1G166100, Seita.1G166700, Seita.1G168400, Seita.1G168500, Seita.1G169000, Seita.1G169900, Seita.1G170400, Seita.1G170600, Seita.1G170700, Seita.1G170800,
Seita.1G170900, Seita.1G171200, Seita.1G171800, Seita.1G172000, Seita.1G174000, Seita.1G174500, Seita.1G178100, Seita.1G178500, Seita.1G178600, Seita.1G179000, Seita.1G179500, Seita.1G180100, Seita.1G182500, Seita.1G182700, Seita.1G184300, Seita.1G184700, Seita.1G187700, Seita.1G187900, Seita.1G188100, Seita.1G190500, Seita.1G190800, Seita.1G191400, Seita.1G191500, Seita.1G192700, Seita.1G192900,
Seita.1G193000, Seita.1G193400, Seita.1G193800, Seita.1G194000, Seita.1G194400, Seita.1G194800, Seita.1G195600, Seita.1G196500, Seita.1G196800, Seita.1G197100, Seita.1G197500, Seita.1G198100, Seita.1G199200, Seita.1G200200, Seita.1G200400, Seita.1G200700, Seita.1G200800, Seita.1G201200, Seita.1G203800, Seita.1G204100, Seita.1G204200, Seita.1G204300, Seita.1G204400, Seita.1G205100, Seita.1G206000,
Seita.1G206300, Seita.1G206500, Seita.1G208000, Seita.1G209100, Seita.1G210000, Seita.1G212500, Seita.1G212700, Seita.1G212800, Seita.1G213000, Seita.1G213200, Seita.1G213300, Seita.1G213600, Seita.1G214900, Seita.1G215500, Seita.1G215700, Seita.1G216100, Seita.1G216300, Seita.1G216400, Seita.1G217100, Seita.1G217800, Seita.1G218700, Seita.1G219500, Seita.1G219700, Seita.1G220400, Seita.1G220500,
Seita.1G221100, Seita.1G221400, Seita.1G221700, Seita.1G221900, Seita.1G222800, Seita.1G223200, Seita.1G223400, Seita.1G224100, Seita.1G224300, Seita.1G224900, Seita.1G225300, Seita.1G225800, Seita.1G226100, Seita.1G226300, Seita.1G226500, Seita.1G227000, Seita.1G227100, Seita.1G229400, Seita.1G231100, Seita.1G231300, Seita.1G232000, Seita.1G232100, Seita.1G234000, Seita.1G235200, Seita.1G236000,
Seita.1G236500, Seita.1G236600, Seita.1G236900, Seita.1G237800, Seita.1G239000, Seita.1G239500, Seita.1G239700, Seita.1G240600, Seita.1G240700, Seita.1G241100, Seita.1G243100, Seita.1G244300, Seita.1G245300, Seita.1G247700, Seita.1G247900, Seita.1G248300, Seita.1G250500, Seita.1G250800, Seita.1G251200, Seita.1G253300, Seita.1G253400, Seita.1G254800, Seita.1G257100, Seita.1G257400, Seita.1G257700,
Seita.1G258600, Seita.1G259300, Seita.1G260200, Seita.1G261200, Seita.1G261400, Seita.1G261800, Seita.1G263400, Seita.1G265200, Seita.1G265600, Seita.1G268900, Seita.1G269100, Seita.1G269200, Seita.1G269600, Seita.1G271200, Seita.1G271900, Seita.1G272300, Seita.1G272500, Seita.1G273600, Seita.1G273900, Seita.1G274600, Seita.1G275100, Seita.1G276600, Seita.1G276700, Seita.1G277000, Seita.1G277200,
Seita.1G277400, Seita.1G279600, Seita.1G280800, Seita.1G280900, Seita.1G281100, Seita.1G281300, Seita.1G282300, Seita.1G286000, Seita.1G287000, Seita.1G288500, Seita.1G289500, Seita.1G289800, Seita.1G290800, Seita.1G291900, Seita.1G292500, Seita.1G293700, Seita.1G294700, Seita.1G294800, Seita.1G296000, Seita.1G296300, Seita.1G296800, Seita.1G296900, Seita.1G297600, Seita.1G298500, Seita.1G298700,
Seita.1G299500, Seita.1G306300, Seita.1G307600, Seita.1G308700, Seita.1G309400, Seita.1G311300, Seita.1G312600, Seita.1G313700, Seita.1G313800, Seita.1G314900, Seita.1G316200, Seita.1G316800, Seita.1G317000, Seita.1G317300, Seita.1G317500, Seita.1G319400, Seita.1G320200, Seita.1G320900, Seita.1G321300, Seita.1G321400, Seita.1G321500, Seita.1G321700, Seita.1G321800, Seita.1G321900, Seita.1G322100,
Seita.1G322300, Seita.1G322900, Seita.1G323200, Seita.1G325900, Seita.1G326700, Seita.1G329000, Seita.1G330200, Seita.1G330400, Seita.1G330600, Seita.1G331400, Seita.1G331600, Seita.1G334200, Seita.1G334800, Seita.1G336400, Seita.1G337000, Seita.1G337100, Seita.1G339800, Seita.1G340000, Seita.1G341400, Seita.1G343100, Seita.1G343300, Seita.1G343700, Seita.1G343900, Seita.1G344400, Seita.1G345600,
Seita.1G345900, Seita.1G346500, Seita.1G347000, Seita.1G348300, Seita.1G348400, Seita.1G348800, Seita.1G349300, Seita.1G349500, Seita.1G350200, Seita.1G350700, Seita.1G350800, Seita.1G351300, Seita.1G352400, Seita.1G352600, Seita.1G353600, Seita.1G353800, Seita.1G354400, Seita.1G355700, Seita.1G357000, Seita.1G357200, Seita.1G357500, Seita.1G357600, Seita.1G357700, Seita.1G359000, Seita.1G360300,
Seita.1G360900, Seita.1G361000, Seita.1G361300, Seita.1G363200, Seita.1G363300, Seita.1G363400, Seita.1G363500, Seita.1G363600, Seita.1G366700, Seita.1G367800, Seita.1G368000, Seita.1G368700, Seita.1G369200, Seita.1G369300, Seita.1G369600, Seita.1G371400, Seita.1G371500, Seita.1G373600, Seita.1G374500, Seita.1G374700, Seita.1G376200, Seita.1G376300, Seita.1G376500, Seita.1G376700, Seita.1G377400,
Seita.1G378700, Seita.1G379300, Seita.1G379400, Seita.1G379600, Seita.1G379800, Seita.1G379900, Seita.1G380200, Seita.1G380300, Seita.1G380400, Seita.1G380600, Seita.1G380700, Seita.2G000800, Seita.2G001000, Seita.2G001800, Seita.2G002400, Seita.2G003400, Seita.2G004700, Seita.2G005000, Seita.2G005500, Seita.2G005700, Seita.2G006700, Seita.2G007700, Seita.2G008100, Seita.2G008400, Seita.2G009300,
Seita.2G009400, Seita.2G009900, Seita.2G010200, Seita.2G010300, Seita.2G010400, Seita.2G010500, Seita.2G010900, Seita.2G012800, Seita.2G014000, Seita.2G014500, Seita.2G014600, Seita.2G015300, Seita.2G015400, Seita.2G015500, Seita.2G015600, Seita.2G015700, Seita.2G015800, Seita.2G016000, Seita.2G016100, Seita.2G016500, Seita.2G017600, Seita.2G018300, Seita.2G018700, Seita.2G018800, Seita.2G019600,
Seita.2G019700, Seita.2G019800, Seita.2G019900, Seita.2G020900, Seita.2G021500, Seita.2G021800, Seita.2G022400, Seita.2G023700, Seita.2G024100, Seita.2G024200, Seita.2G024600, Seita.2G025400, Seita.2G027400, Seita.2G027500, Seita.2G028600, Seita.2G028700, Seita.2G029500, Seita.2G030300, Seita.2G030500, Seita.2G030700, Seita.2G031200, Seita.2G032500, Seita.2G032700, Seita.2G033100, Seita.2G033200,
Seita.2G033600, Seita.2G034300, Seita.2G034500, Seita.2G034700, Seita.2G035300, Seita.2G036900, Seita.2G037300, Seita.2G038000, Seita.2G038100, Seita.2G038200, Seita.2G039400, Seita.2G040700, Seita.2G041700, Seita.2G042000, Seita.2G042900, Seita.2G043100, Seita.2G043400, Seita.2G043500, Seita.2G043800, Seita.2G044100, Seita.2G045200, Seita.2G045500, Seita.2G045600, Seita.2G045900, Seita.2G046500,
Seita.2G047200, Seita.2G047400, Seita.2G047800, Seita.2G049100, Seita.2G049200, Seita.2G049300, Seita.2G049400, Seita.2G049700, Seita.2G050500, Seita.2G051000, Seita.2G051200, Seita.2G051600, Seita.2G052100, Seita.2G053100, Seita.2G053200, Seita.2G053300, Seita.2G053600, Seita.2G053700, Seita.2G053800, Seita.2G054500, Seita.2G054600, Seita.2G054800, Seita.2G057400, Seita.2G058100, Seita.2G058700,
Seita.2G059500, Seita.2G059800, Seita.2G060000, Seita.2G060900, Seita.2G062800, Seita.2G063800, Seita.2G063900, Seita.2G064300, Seita.2G064900, Seita.2G065200, Seita.2G065400, Seita.2G066300, Seita.2G066400, Seita.2G067100, Seita.2G067900, Seita.2G068800, Seita.2G069000, Seita.2G069200, Seita.2G069600, Seita.2G069700, Seita.2G072000, Seita.2G072200, Seita.2G072700, Seita.2G073200, Seita.2G073600,
Seita.2G074000, Seita.2G074100, Seita.2G074200, Seita.2G074300, Seita.2G075500, Seita.2G078300, Seita.2G078400, Seita.2G079400, Seita.2G079700, Seita.2G080300, Seita.2G082100, Seita.2G082800, Seita.2G082900, Seita.2G083200, Seita.2G084600, Seita.2G084800, Seita.2G085000, Seita.2G085900, Seita.2G086700, Seita.2G088800, Seita.2G089000, Seita.2G089300, Seita.2G089800, Seita.2G090700, Seita.2G091600,
Seita.2G091900, Seita.2G092000, Seita.2G093100, Seita.2G093300, Seita.2G093600, Seita.2G094700, Seita.2G095200, Seita.2G095300, Seita.2G096300, Seita.2G096700, Seita.2G097600, Seita.2G098400, Seita.2G098700, Seita.2G098800, Seita.2G099200, Seita.2G099700, Seita.2G099800, Seita.2G099900, Seita.2G100000, Seita.2G100600, Seita.2G100700, Seita.2G101200, Seita.2G101700, Seita.2G102500, Seita.2G102600,
Seita.2G104300, Seita.2G104600, Seita.2G104700, Seita.2G104800, Seita.2G105300, Seita.2G105600, Seita.2G106500, Seita.2G107800, Seita.2G109000, Seita.2G109200, Seita.2G109900, Seita.2G110200, Seita.2G111400, Seita.2G111600, Seita.2G114100, Seita.2G114200, Seita.2G114800, Seita.2G115700, Seita.2G117100, Seita.2G117800, Seita.2G118200, Seita.2G118400, Seita.2G119100, Seita.2G121000, Seita.2G121100,
Seita.2G121700, Seita.2G123100, Seita.2G123700, Seita.2G123900, Seita.2G126100, Seita.2G127200, Seita.2G127300, Seita.2G127500, Seita.2G127800, Seita.2G128700, Seita.2G129200, Seita.2G129300, Seita.2G130300, Seita.2G130700, Seita.2G130800, Seita.2G131000, Seita.2G131100, Seita.2G131300, Seita.2G131400, Seita.2G132400, Seita.2G133200, Seita.2G133800, Seita.2G135100, Seita.2G135300, Seita.2G137200,
Seita.2G137400, Seita.2G137800, Seita.2G138100, Seita.2G138200, Seita.2G139000, Seita.2G139600, Seita.2G141200, Seita.2G142100, Seita.2G143600, Seita.2G143900, Seita.2G144200, Seita.2G144600, Seita.2G145100, Seita.2G146400, Seita.2G146800, Seita.2G147800, Seita.2G148700, Seita.2G149000, Seita.2G149500, Seita.2G149800, Seita.2G150100, Seita.2G150700, Seita.2G151400, Seita.2G152400, Seita.2G153300,
Seita.2G153600, Seita.2G154900, Seita.2G155900, Seita.2G156300, Seita.2G156600, Seita.2G156700, Seita.2G156900, Seita.2G158400, Seita.2G159900, Seita.2G160700, Seita.2G161300, Seita.2G161900, Seita.2G162700, Seita.2G163400, Seita.2G163800, Seita.2G163900, Seita.2G164500, Seita.2G164600, Seita.2G166600, Seita.2G167200, Seita.2G167800, Seita.2G168500, Seita.2G168600, Seita.2G170200, Seita.2G170300,
Seita.2G170800, Seita.2G171300, Seita.2G172000, Seita.2G172300, Seita.2G172400, Seita.2G172600, Seita.2G172800, Seita.2G173400, Seita.2G174400, Seita.2G175400, Seita.2G178000, Seita.2G180400, Seita.2G180900, Seita.2G181000, Seita.2G182100, Seita.2G183400, Seita.2G184100, Seita.2G184300, Seita.2G184700, Seita.2G184900, Seita.2G185600, Seita.2G188300, Seita.2G188500, Seita.2G188700, Seita.2G189500,
Seita.2G189600, Seita.2G189700, Seita.2G189900, Seita.2G191100, Seita.2G192200, Seita.2G193200, Seita.2G194700, Seita.2G194800, Seita.2G195000, Seita.2G196100, Seita.2G197100, Seita.2G197700, Seita.2G198200, Seita.2G198300, Seita.2G200000, Seita.2G200600, Seita.2G201000, Seita.2G201500, Seita.2G202100, Seita.2G205600, Seita.2G206300, Seita.2G206500, Seita.2G206900, Seita.2G207200, Seita.2G207500,
Seita.2G208100, Seita.2G208900, Seita.2G210200, Seita.2G210700, Seita.2G210900, Seita.2G215400, Seita.2G215900, Seita.2G217500, Seita.2G217700, Seita.2G218500, Seita.2G219400, Seita.2G220100, Seita.2G220300, Seita.2G220900, Seita.2G221100, Seita.2G221300, Seita.2G221500, Seita.2G222100, Seita.2G222200, Seita.2G223800, Seita.2G225400, Seita.2G227900, Seita.2G229100, Seita.2G231600, Seita.2G231700,
Seita.2G231800, Seita.2G232000, Seita.2G232300, Seita.2G232400, Seita.2G232700, Seita.2G235300, Seita.2G236800, Seita.2G237900, Seita.2G239200, Seita.2G240800, Seita.2G242600, Seita.2G242900, Seita.2G243300, Seita.2G244900, Seita.2G245200, Seita.2G245600, Seita.2G245700, Seita.2G246100, Seita.2G246700, Seita.2G247000, Seita.2G247100, Seita.2G248900, Seita.2G249400, Seita.2G251400, Seita.2G255600,
Seita.2G255700, Seita.2G256300, Seita.2G256900, Seita.2G258400, Seita.2G259300, Seita.2G260300, Seita.2G261400, Seita.2G261600, Seita.2G261700, Seita.2G261800, Seita.2G261900, Seita.2G262000, Seita.2G262700, Seita.2G263500, Seita.2G264000, Seita.2G264100, Seita.2G264400, Seita.2G264600, Seita.2G265700, Seita.2G266200, Seita.2G266400, Seita.2G266600, Seita.2G267900, Seita.2G270300, Seita.2G272300,
Seita.2G273300, Seita.2G273900, Seita.2G275500, Seita.2G275700, Seita.2G275800, Seita.2G275900, Seita.2G276200, Seita.2G276800, Seita.2G277200, Seita.2G277600, Seita.2G277800, Seita.2G278200, Seita.2G278800, Seita.2G278900, Seita.2G279200, Seita.2G279300, Seita.2G279800, Seita.2G279900, Seita.2G281600, Seita.2G282100, Seita.2G282400, Seita.2G282700, Seita.2G283300, Seita.2G283600, Seita.2G284000,
Seita.2G284800, Seita.2G284900, Seita.2G285700, Seita.2G286600, Seita.2G287300, Seita.2G287400, Seita.2G287600, Seita.2G288100, Seita.2G288400, Seita.2G288800, Seita.2G289100, Seita.2G290300, Seita.2G290700, Seita.2G290900, Seita.2G291400, Seita.2G293100, Seita.2G293800, Seita.2G295300, Seita.2G296100, Seita.2G301200, Seita.2G302400, Seita.2G303000, Seita.2G303100, Seita.2G304200, Seita.2G306700,
Seita.2G307300, Seita.2G307800, Seita.2G309600, Seita.2G310300, Seita.2G310800, Seita.2G311100, Seita.2G312300, Seita.2G312500, Seita.2G314000, Seita.2G315600, Seita.2G316000, Seita.2G316100, Seita.2G317100, Seita.2G317500, Seita.2G318100, Seita.2G318500, Seita.2G319500, Seita.2G320800, Seita.2G321200, Seita.2G321300, Seita.2G321500, Seita.2G321800, Seita.2G323000, Seita.2G323600, Seita.2G325200,
Seita.2G326600, Seita.2G327900, Seita.2G328900, Seita.2G329100, Seita.2G329400, Seita.2G330100, Seita.2G330500, Seita.2G330800, Seita.2G331700, Seita.2G332100, Seita.2G332200, Seita.2G333100, Seita.2G333200, Seita.2G333300, Seita.2G334700, Seita.2G334800, Seita.2G335500, Seita.2G336500, Seita.2G337500, Seita.2G337600, Seita.2G337800, Seita.2G338400, Seita.2G338600, Seita.2G341000, Seita.2G342100,
Seita.2G343300, Seita.2G343600, Seita.2G344100, Seita.2G345000, Seita.2G346900, Seita.2G347000, Seita.2G348300, Seita.2G348700, Seita.2G349100, Seita.2G349500, Seita.2G350300, Seita.2G350400, Seita.2G352600, Seita.2G353300, Seita.2G355500, Seita.2G356000, Seita.2G358300, Seita.2G358600, Seita.2G360000, Seita.2G360600, Seita.2G361700, Seita.2G361800, Seita.2G362100, Seita.2G362500, Seita.2G363200,
Seita.2G363600, Seita.2G364100, Seita.2G364900, Seita.2G365300, Seita.2G365400, Seita.2G367000, Seita.2G369200, Seita.2G369700, Seita.2G369800, Seita.2G371100, Seita.2G371400, Seita.2G371700, Seita.2G371800, Seita.2G373400, Seita.2G373600, Seita.2G373800, Seita.2G373900, Seita.2G374300, Seita.2G374500, Seita.2G374800, Seita.2G375200, Seita.2G376000, Seita.2G376100, Seita.2G377100, Seita.2G378500,
Seita.2G379600, Seita.2G379800, Seita.2G380900, Seita.2G381500, Seita.2G382900, Seita.2G385000, Seita.2G385100, Seita.2G385200, Seita.2G385600, Seita.2G385800, Seita.2G385900, Seita.2G386000, Seita.2G387200, Seita.2G388100, Seita.2G388300, Seita.2G388900, Seita.2G389200, Seita.2G389300, Seita.2G390000, Seita.2G390600, Seita.2G391900, Seita.2G392400, Seita.2G393400, Seita.2G393600, Seita.2G393700,
Seita.2G394100, Seita.2G395100, Seita.2G395700, Seita.2G396200, Seita.2G396400, Seita.2G396500, Seita.2G396700, Seita.2G397200, Seita.2G397500, Seita.2G397600, Seita.2G397800, Seita.2G399200, Seita.2G399300, Seita.2G401600, Seita.2G403400, Seita.2G404900, Seita.2G405800, Seita.2G406200, Seita.2G406300, Seita.2G406600, Seita.2G406900, Seita.2G407100, Seita.2G407500, Seita.2G408000, Seita.2G408300,
Seita.2G409000, Seita.2G409100, Seita.2G409900, Seita.2G411800, Seita.2G411900, Seita.2G412900, Seita.2G413000, Seita.2G415600, Seita.2G416300, Seita.2G417100, Seita.2G418300, Seita.2G418600, Seita.2G418700, Seita.2G418900, Seita.2G421600, Seita.2G423400, Seita.2G423500, Seita.2G424100, Seita.2G424700, Seita.2G425100, Seita.2G425500, Seita.2G425600, Seita.2G427000, Seita.2G429400, Seita.2G432500,
Seita.2G436000, Seita.2G436100, Seita.2G437200, Seita.2G437700, Seita.2G438100, Seita.2G439800, Seita.2G440500, Seita.2G441000, Seita.2G441700, Seita.2G442900, Seita.2G443100, Seita.2G443200, Seita.2G443300, Seita.2G443400, Seita.2G443600, Seita.2G443700, Seita.2G444300, Seita.2G445400, Seita.3G000500, Seita.3G001900, Seita.3G002000, Seita.3G002300, Seita.3G002700, Seita.3G002800, Seita.3G003100,
Seita.3G004700, Seita.3G006100, Seita.3G007600, Seita.3G009400, Seita.3G009600, Seita.3G010600, Seita.3G013900, Seita.3G016600, Seita.3G017600, Seita.3G018100, Seita.3G018400, Seita.3G018500, Seita.3G019700, Seita.3G020400, Seita.3G022700, Seita.3G023400, Seita.3G023500, Seita.3G023700, Seita.3G023800, Seita.3G024200, Seita.3G024700, Seita.3G025600, Seita.3G025900, Seita.3G026800, Seita.3G026900,
Seita.3G027000, Seita.3G027200, Seita.3G027800, Seita.3G028700, Seita.3G029600, Seita.3G030900, Seita.3G031300, Seita.3G031900, Seita.3G033000, Seita.3G033500, Seita.3G034700, Seita.3G035700, Seita.3G035800, Seita.3G037700, Seita.3G039400, Seita.3G039600, Seita.3G039900, Seita.3G040000, Seita.3G040600, Seita.3G040800, Seita.3G040900, Seita.3G042000, Seita.3G042800, Seita.3G044300, Seita.3G045800,
Seita.3G047000, Seita.3G047100, Seita.3G047200, Seita.3G047500, Seita.3G049800, Seita.3G051600, Seita.3G054400, Seita.3G056200, Seita.3G056700, Seita.3G057700, Seita.3G058400, Seita.3G058500, Seita.3G058600, Seita.3G059100, Seita.3G061100, Seita.3G062200, Seita.3G062500, Seita.3G062600, Seita.3G063700, Seita.3G065800, Seita.3G066100, Seita.3G066600, Seita.3G068700, Seita.3G069800, Seita.3G071100,
Seita.3G071200, Seita.3G071300, Seita.3G071400, Seita.3G071700, Seita.3G072100, Seita.3G072300, Seita.3G073400, Seita.3G073800, Seita.3G074700, Seita.3G077800, Seita.3G080000, Seita.3G080100, Seita.3G080500, Seita.3G080700, Seita.3G081600, Seita.3G081900, Seita.3G082400, Seita.3G082500, Seita.3G083200, Seita.3G084000, Seita.3G084400, Seita.3G085000, Seita.3G086600, Seita.3G088100, Seita.3G089600,
Seita.3G090300, Seita.3G090700, Seita.3G090900, Seita.3G091900, Seita.3G092100, Seita.3G093200, Seita.3G093700, Seita.3G093900, Seita.3G095800, Seita.3G095900, Seita.3G096500, Seita.3G096600, Seita.3G097200, Seita.3G098500, Seita.3G100900, Seita.3G101200, Seita.3G103500, Seita.3G103700, Seita.3G104200, Seita.3G105500, Seita.3G105600, Seita.3G106800, Seita.3G107200, Seita.3G108200, Seita.3G109300,
Seita.3G109500, Seita.3G110300, Seita.3G112200, Seita.3G112300, Seita.3G112900, Seita.3G113700, Seita.3G113900, Seita.3G114100, Seita.3G114900, Seita.3G115700, Seita.3G116100, Seita.3G118000, Seita.3G119100, Seita.3G119300, Seita.3G119600, Seita.3G119800, Seita.3G119900, Seita.3G120500, Seita.3G121100, Seita.3G122500, Seita.3G123600, Seita.3G123900, Seita.3G124000, Seita.3G125500, Seita.3G125700,
Seita.3G127000, Seita.3G127100, Seita.3G127200, Seita.3G127800, Seita.3G127900, Seita.3G128000, Seita.3G128100, Seita.3G128300, Seita.3G129200, Seita.3G129300, Seita.3G129400, Seita.3G129900, Seita.3G130400, Seita.3G131000, Seita.3G134000, Seita.3G135300, Seita.3G136200, Seita.3G136400, Seita.3G136900, Seita.3G137200, Seita.3G139400, Seita.3G140600, Seita.3G141600, Seita.3G143400, Seita.3G144300,
Seita.3G144500, Seita.3G145200, Seita.3G145500, Seita.3G145900, Seita.3G146400, Seita.3G147700, Seita.3G148200, Seita.3G149500, Seita.3G149700, Seita.3G149900, Seita.3G151000, Seita.3G151600, Seita.3G151900, Seita.3G152000, Seita.3G152500, Seita.3G152600, Seita.3G153900, Seita.3G157500, Seita.3G159700, Seita.3G160200, Seita.3G160400, Seita.3G162300, Seita.3G162400, Seita.3G164200, Seita.3G166000,
Seita.3G167500, Seita.3G168500, Seita.3G168800, Seita.3G169600, Seita.3G169700, Seita.3G170500, Seita.3G171400, Seita.3G172000, Seita.3G172100, Seita.3G172400, Seita.3G172900, Seita.3G173200, Seita.3G175400, Seita.3G176500, Seita.3G179400, Seita.3G181400, Seita.3G182600, Seita.3G182700, Seita.3G183500, Seita.3G184500, Seita.3G185100, Seita.3G186000, Seita.3G186800, Seita.3G187200, Seita.3G188000,
Seita.3G188300, Seita.3G189300, Seita.3G189700, Seita.3G190500, Seita.3G190700, Seita.3G191500, Seita.3G191700, Seita.3G192200, Seita.3G192500, Seita.3G193800, Seita.3G194100, Seita.3G196300, Seita.3G196900, Seita.3G198000, Seita.3G201800, Seita.3G202000, Seita.3G202100, Seita.3G202200, Seita.3G204600, Seita.3G204700, Seita.3G205600, Seita.3G205800, Seita.3G207500, Seita.3G209200, Seita.3G209400,
Seita.3G210200, Seita.3G210700, Seita.3G212100, Seita.3G212200, Seita.3G212300, Seita.3G213300, Seita.3G214000, Seita.3G214100, Seita.3G214200, Seita.3G215300, Seita.3G217100, Seita.3G217300, Seita.3G219800, Seita.3G220000, Seita.3G220200, Seita.3G221400, Seita.3G221700, Seita.3G222800, Seita.3G223100, Seita.3G224300, Seita.3G224700, Seita.3G226100, Seita.3G226300, Seita.3G226800, Seita.3G227400,
Seita.3G228400, Seita.3G228500, Seita.3G229100, Seita.3G229200, Seita.3G232300, Seita.3G232400, Seita.3G232500, Seita.3G234000, Seita.3G234100, Seita.3G234200, Seita.3G238400, Seita.3G238800, Seita.3G239200, Seita.3G239600, Seita.3G240100, Seita.3G240600, Seita.3G241100, Seita.3G241900, Seita.3G242400, Seita.3G244200, Seita.3G244400, Seita.3G247200, Seita.3G247300, Seita.3G247500, Seita.3G248300,
Seita.3G248700, Seita.3G248800, Seita.3G249500, Seita.3G250900, Seita.3G251700, Seita.3G253300, Seita.3G254600, Seita.3G255600, Seita.3G256000, Seita.3G256300, Seita.3G256500, Seita.3G257000, Seita.3G257300, Seita.3G257600, Seita.3G259700, Seita.3G260400, Seita.3G261700, Seita.3G263600, Seita.3G264400, Seita.3G264500, Seita.3G265500, Seita.3G267300, Seita.3G267700, Seita.3G268800, Seita.3G269200
